Organism: Hippea maritima DSM 10411. Proteins placed by automatic annotation (unreviewed entries).

Member: glycerol-3-phosphate dehydrogenase [NAD(P)(+)] (EC 1.1.1.94); glycerol-3-phosphate dehydrogenase (NAD(+)) (EC 1.1.1.8). Genes: gpsA (Hipma_0867, F2LVQ3)
  sn-glycerol 3-phosphate + NAD(+) = dihydroxyacetone phosphate + NADH + H(+) [RHEA:11092]
  sn-glycerol 3-phosphate + NADP(+) = dihydroxyacetone phosphate + NADPH + H(+) [RHEA:11096]

Pathway: glycerophospholipid metabolism (membrane lipid metabolism) in Hippea maritima DSM 10411.
